A KEGG organism pathway
Organism: Corynebacterium stationis (Prokaryotes > Bacteria > Actinomycetota > Corynebacterium)
The steps and any description are KEGG's general ones. This genome's genes are matched to them by orthology.

## Reaction sequence 1
Step 1: Acetyl-[acyl-carrier protein] + Malonyl-[acyl-carrier protein] => Acetoacetyl-[acp]. Acetyl-[acyl-carrier protein] + Malonyl-[acyl-carrier protein] <=> Acetoacetyl-[acp] + CO2 + Acyl-carrier protein (R04355, EC 2.3.1.-). Catalysed by fatty acid synthase, bacteria type: CSTAT_10650, CSTAT_01880.
Step 2: Acetoacetyl-[acp] <=> (3R)-3-Hydroxybutanoyl-[acyl-carrier protein]. (3R)-3-Hydroxybutanoyl-[acyl-carrier protein] + NADP+ <=> Acetoacetyl-[acp] + NADPH + H+ (R04533, EC 1.1.1.100, 2.3.1.-). Catalysed by 3-oxoacyl-[acyl-carrier protein] reductase: CSTAT_09200, CSTAT_09205; fatty acid synthase, bacteria type: CSTAT_10650, CSTAT_01880.
Step 3: (3R)-3-Hydroxybutanoyl-[acyl-carrier protein] <=> But-2-enoyl-[acyl-carrier protein]. (3R)-3-Hydroxybutanoyl-[acyl-carrier protein] <=> But-2-enoyl-[acyl-carrier protein] + H2O (R04428, EC 2.3.1.-). Catalysed by fatty acid synthase, bacteria type: CSTAT_10650, CSTAT_01880.
Step 4: But-2-enoyl-[acyl-carrier protein] <=> Butyryl-[acp]. Butyryl-[acp] + NAD+ <=> But-2-enoyl-[acyl-carrier protein] + NADH + H+ (R04429, EC 2.3.1.-). Catalysed by fatty acid synthase, bacteria type: CSTAT_10650, CSTAT_01880.
Step 5: Butyryl-[acp] + Malonyl-[acyl-carrier protein] => 3-Oxohexanoyl-[acp]. Butyryl-[acp] + Malonyl-[acyl-carrier protein] <=> 3-Oxohexanoyl-[acp] + CO2 + Acyl-carrier protein (R04952, EC 2.3.1.-). Catalysed by fatty acid synthase, bacteria type: CSTAT_10650, CSTAT_01880.
Step 6: 3-Oxohexanoyl-[acp] <=> (3R)-3-Hydroxyhexanoyl-[acyl-carrier protein]. (3R)-3-Hydroxyhexanoyl-[acyl-carrier protein] + NADP+ <=> 3-Oxohexanoyl-[acp] + NADPH + H+ (R04953, EC 1.1.1.100, 2.3.1.-). Catalysed by 3-oxoacyl-[acyl-carrier protein] reductase: CSTAT_09200, CSTAT_09205; fatty acid synthase, bacteria type: CSTAT_10650, CSTAT_01880.
Step 7: (3R)-3-Hydroxyhexanoyl-[acyl-carrier protein] <=> trans-Hex-2-enoyl-[acp]. (3R)-3-Hydroxyhexanoyl-[acyl-carrier protein] <=> trans-Hex-2-enoyl-[acp] + H2O (R04954, EC 2.3.1.-). Catalysed by fatty acid synthase, bacteria type: CSTAT_10650, CSTAT_01880.
Step 8: trans-Hex-2-enoyl-[acp] <=> Hexanoyl-[acp]. Hexanoyl-[acp] + NAD+ <=> trans-Hex-2-enoyl-[acp] + NADH + H+ (R04955, EC 2.3.1.-). Catalysed by fatty acid synthase, bacteria type: CSTAT_10650, CSTAT_01880.
Step 9: Hexanoyl-[acp] + Malonyl-[acyl-carrier protein] => 3-Oxooctanoyl-[acp]. Hexanoyl-[acp] + Malonyl-[acyl-carrier protein] <=> 3-Oxooctanoyl-[acp] + CO2 + Acyl-carrier protein (R04957, EC 2.3.1.-). Catalysed by fatty acid synthase, bacteria type: CSTAT_10650, CSTAT_01880.
Step 10: 3-Oxooctanoyl-[acp] <=> (3R)-3-Hydroxyoctanoyl-[acyl-carrier protein]. (3R)-3-Hydroxyoctanoyl-[acyl-carrier protein] + NADP+ <=> 3-Oxooctanoyl-[acp] + NADPH + H+ (R04536, EC 1.1.1.100, 2.3.1.-). Catalysed by 3-oxoacyl-[acyl-carrier protein] reductase: CSTAT_09200, CSTAT_09205; fatty acid synthase, bacteria type: CSTAT_10650, CSTAT_01880.
Step 11: (3R)-3-Hydroxyoctanoyl-[acyl-carrier protein] <=> trans-Oct-2-enoyl-[acp]. (3R)-3-Hydroxyoctanoyl-[acyl-carrier protein] <=> trans-Oct-2-enoyl-[acp] + H2O (R04537, EC 2.3.1.-). Catalysed by fatty acid synthase, bacteria type: CSTAT_10650, CSTAT_01880.
Step 12: trans-Oct-2-enoyl-[acp] <=> Octanoyl-[acp]. Octanoyl-[acp] + NAD+ <=> trans-Oct-2-enoyl-[acp] + NADH + H+ (R04958, EC 2.3.1.-). Catalysed by fatty acid synthase, bacteria type: CSTAT_10650, CSTAT_01880.
Step 13: Octanoyl-[acp] + Malonyl-[acyl-carrier protein] => 3-Oxodecanoyl-[acp]. Octanoyl-[acp] + Malonyl-[acyl-carrier protein] <=> 3-Oxodecanoyl-[acp] + CO2 + Acyl-carrier protein (R04960, EC 2.3.1.-). Catalysed by fatty acid synthase, bacteria type: CSTAT_10650, CSTAT_01880.
Step 14: 3-Oxodecanoyl-[acp] <=> (3R)-3-Hydroxydecanoyl-[acyl-carrier protein]. (3R)-3-Hydroxydecanoyl-[acyl-carrier protein] + NADP+ <=> 3-Oxodecanoyl-[acp] + NADPH (R04534, EC 1.1.1.100, 2.3.1.-). Catalysed by 3-oxoacyl-[acyl-carrier protein] reductase: CSTAT_09200, CSTAT_09205; fatty acid synthase, bacteria type: CSTAT_10650, CSTAT_01880.
Step 15: (3R)-3-Hydroxydecanoyl-[acyl-carrier protein] <=> trans-Dec-2-enoyl-[acp]. (3R)-3-Hydroxydecanoyl-[acyl-carrier protein] <=> trans-Dec-2-enoyl-[acp] + H2O (R04535, EC 2.3.1.-). Catalysed by fatty acid synthase, bacteria type: CSTAT_10650, CSTAT_01880.
Step 16: trans-Dec-2-enoyl-[acp] <=> Decanoyl-[acp]. Decanoyl-[acp] + NAD+ <=> trans-Dec-2-enoyl-[acp] + NADH + H+ (R04961, EC 2.3.1.-). Catalysed by fatty acid synthase, bacteria type: CSTAT_10650, CSTAT_01880.
Step 17: Decanoyl-[acp] + Malonyl-[acyl-carrier protein] => 3-Oxododecanoyl-[acp]. Decanoyl-[acp] + Malonyl-[acyl-carrier protein] <=> 3-Oxododecanoyl-[acp] + CO2 + Acyl-carrier protein (R04963, EC 2.3.1.-). Catalysed by fatty acid synthase, bacteria type: CSTAT_10650, CSTAT_01880.
Step 18: 3-Oxododecanoyl-[acp] <=> (3R)-3-Hydroxydodecanoyl-[acyl-carrier protein]. (3R)-3-Hydroxydodecanoyl-[acyl-carrier protein] + NADP+ <=> 3-Oxododecanoyl-[acp] + NADPH + H+ (R04964, EC 1.1.1.100, 2.3.1.-). Catalysed by 3-oxoacyl-[acyl-carrier protein] reductase: CSTAT_09200, CSTAT_09205; fatty acid synthase, bacteria type: CSTAT_10650, CSTAT_01880.
Step 19: (3R)-3-Hydroxydodecanoyl-[acyl-carrier protein] <=> trans-Dodec-2-enoyl-[acp]. (3R)-3-Hydroxydodecanoyl-[acyl-carrier protein] <=> trans-Dodec-2-enoyl-[acp] + H2O (R04965, EC 2.3.1.-). Catalysed by fatty acid synthase, bacteria type: CSTAT_10650, CSTAT_01880.
Step 20: trans-Dodec-2-enoyl-[acp] <=> Dodecanoyl-[acyl-carrier protein]. Dodecanoyl-[acyl-carrier protein] + NAD+ <=> trans-Dodec-2-enoyl-[acp] + NADH + H+ (R04724, EC 2.3.1.-). Catalysed by fatty acid synthase, bacteria type: CSTAT_10650, CSTAT_01880.
Step 21: Dodecanoyl-[acyl-carrier protein] + Malonyl-[acyl-carrier protein] => 3-Oxotetradecanoyl-[acp]. Dodecanoyl-[acyl-carrier protein] + Malonyl-[acyl-carrier protein] <=> 3-Oxotetradecanoyl-[acp] + CO2 + Acyl-carrier protein (R04726, EC 2.3.1.-). Catalysed by fatty acid synthase, bacteria type: CSTAT_10650, CSTAT_01880.
Step 22: 3-Oxotetradecanoyl-[acp] <=> (3R)-3-Hydroxytetradecanoyl-[acyl-carrier protein]. (3R)-3-Hydroxytetradecanoyl-[acyl-carrier protein] + NADP+ <=> 3-Oxotetradecanoyl-[acp] + NADPH + H+ (R04566, EC 1.1.1.100, 2.3.1.-). Catalysed by 3-oxoacyl-[acyl-carrier protein] reductase: CSTAT_09200, CSTAT_09205; fatty acid synthase, bacteria type: CSTAT_10650, CSTAT_01880.
Step 23: (3R)-3-Hydroxytetradecanoyl-[acyl-carrier protein] <=> trans-Tetradec-2-enoyl-[acp]. (3R)-3-Hydroxytetradecanoyl-[acyl-carrier protein] <=> trans-Tetradec-2-enoyl-[acp] + H2O (R04568, EC 2.3.1.-). Catalysed by fatty acid synthase, bacteria type: CSTAT_10650, CSTAT_01880.
Step 24: trans-Tetradec-2-enoyl-[acp] <=> Tetradecanoyl-[acp]. Tetradecanoyl-[acp] + NAD+ <=> trans-Tetradec-2-enoyl-[acp] + NADH + H+ (R04966, EC 2.3.1.-). Catalysed by fatty acid synthase, bacteria type: CSTAT_10650, CSTAT_01880.
Step 25: Tetradecanoyl-[acp] + Malonyl-[acyl-carrier protein] => 3-Oxohexadecanoyl-[acp]. Tetradecanoyl-[acp] + Malonyl-[acyl-carrier protein] <=> 3-Oxohexadecanoyl-[acp] + CO2 + Acyl-carrier protein (R04968, EC 2.3.1.-). Catalysed by fatty acid synthase, bacteria type: CSTAT_10650, CSTAT_01880.
Step 26: 3-Oxohexadecanoyl-[acp] <=> (3R)-3-Hydroxypalmitoyl-[acyl-carrier protein]. (3R)-3-Hydroxypalmitoyl-[acyl-carrier protein] + NADP+ <=> 3-Oxohexadecanoyl-[acp] + NADPH + H+ (R04543, EC 1.1.1.100, 2.3.1.-). Catalysed by 3-oxoacyl-[acyl-carrier protein] reductase: CSTAT_09200, CSTAT_09205; fatty acid synthase, bacteria type: CSTAT_10650, CSTAT_01880.
Step 27: (3R)-3-Hydroxypalmitoyl-[acyl-carrier protein] <=> trans-Hexadec-2-enoyl-[acp]. (3R)-3-Hydroxypalmitoyl-[acyl-carrier protein] <=> trans-Hexadec-2-enoyl-[acp] + H2O (R04544, EC 2.3.1.-). Catalysed by fatty acid synthase, bacteria type: CSTAT_10650, CSTAT_01880.
Step 28: trans-Hexadec-2-enoyl-[acp] <=> Hexadecanoyl-[acp]. Hexadecanoyl-[acp] + NAD+ <=> trans-Hexadec-2-enoyl-[acp] + NADH + H+ (R04969, EC 2.3.1.-). Catalysed by fatty acid synthase, bacteria type: CSTAT_10650, CSTAT_01880.

## Reaction sequence 2
Step 1: Acetyl-CoA <=> Malonyl-CoA. ATP + Acetyl-CoA + HCO3- <=> ADP + Orthophosphate + Malonyl-CoA (R00742, EC 6.4.1.2). Catalysed by acetyl-CoA/propionyl-CoA/long-chain acyl-CoA carboxylase, biotin carboxylase, biotin carboxyl carrier protein: CSTAT_12255, CSTAT_03080.
Step 2: Malonyl-CoA => Malonyl-[acyl-carrier protein]. Malonyl-CoA + Acyl-carrier protein <=> CoA + Malonyl-[acyl-carrier protein] (R01626, EC 2.3.1.-). Catalysed by fatty acid synthase, bacteria type: CSTAT_10650, CSTAT_01880.
Step 3: From the substrate of step 1: Acetyl-CoA => Acetyl-[acyl-carrier protein]. Acetyl-CoA + Acyl-carrier protein <=> CoA + Acetyl-[acyl-carrier protein] (R01624, EC 2.3.1.-). Catalysed by fatty acid synthase, bacteria type: CSTAT_10650, CSTAT_01880.
Step 4: Acetyl-[acyl-carrier protein] + Malonyl-[acyl-carrier protein] => Acetoacetyl-[acp]. Reaction R04355 (CSTAT_10650, CSTAT_01880), as in step 1 of reaction sequence 1.

## Further reactions
  Hexadecanoic acid => Palmitoyl-CoA. ATP + Hexadecanoic acid + CoA <=> AMP + Palmitoyl-CoA + Diphosphate (R01280, EC 6.2.1.3). Catalysed by long-chain-fatty-acid---CoA ligase: CSTAT_03925, CSTAT_01900, CSTAT_01905, CSTAT_01910.
  3-Oxoacyl-[acyl-carrier protein] <=> (3R)-3-Hydroxyacyl-[acyl-carrier protein]. (3R)-3-Hydroxyacyl-[acyl-carrier protein] + NADP+ <=> 3-Oxoacyl-[acyl-carrier protein] + NADPH + H+ (R02767, EC 1.1.1.100). Catalysed by 3-oxoacyl-[acyl-carrier protein] reductase: CSTAT_09200, CSTAT_09205.
  Hexadecanoyl-[acp] + Malonyl-[acyl-carrier protein] => 3-Oxostearoyl-[acp]. Hexadecanoyl-[acp] + Malonyl-[acyl-carrier protein] <=> 3-Oxostearoyl-[acp] + Acyl-carrier protein + CO2 (R07762, EC 2.3.1.-). Catalysed by fatty acid synthase, bacteria type: CSTAT_10650, CSTAT_01880.
  3-Oxostearoyl-[acp] <=> (3R)-3-Hydroxyoctadecanoyl-[acyl-carrier protein]. 3-Oxostearoyl-[acp] + NADPH + H+ <=> (3R)-3-Hydroxyoctadecanoyl-[acyl-carrier protein] + NADP+ (R07763, EC 1.1.1.100, 2.3.1.-). Catalysed by 3-oxoacyl-[acyl-carrier protein] reductase: CSTAT_09200, CSTAT_09205; fatty acid synthase, bacteria type: CSTAT_10650, CSTAT_01880.
  (3R)-3-Hydroxyoctadecanoyl-[acyl-carrier protein] <=> (2E)-Octadecenoyl-[acp]. (3R)-3-Hydroxyoctadecanoyl-[acyl-carrier protein] <=> (2E)-Octadecenoyl-[acp] + H2O (R07764, EC 2.3.1.-). Catalysed by fatty acid synthase, bacteria type: CSTAT_10650, CSTAT_01880.
  (2E)-Octadecenoyl-[acp] <=> Octadecanoyl-[acyl-carrier protein]. (2E)-Octadecenoyl-[acp] + NADH + H+ <=> Octadecanoyl-[acyl-carrier protein] + NAD+ (R07765, EC 2.3.1.-). Catalysed by fatty acid synthase, bacteria type: CSTAT_10650, CSTAT_01880.
  Hexadecanoyl-[acp] => Palmitoyl-CoA. Hexadecanoyl-[acp] + CoA <=> Palmitoyl-CoA + Acyl-carrier protein (R10700, EC 2.3.1.-). Catalysed by fatty acid synthase, bacteria type: CSTAT_10650, CSTAT_01880.
  Long-chain fatty acid => Long-chain acyl-CoA. ATP + Long-chain fatty acid + CoA <=> AMP + Diphosphate + Long-chain acyl-CoA (R00390, EC 6.2.1.3). Catalysed by long-chain-fatty-acid---CoA ligase: CSTAT_03925, CSTAT_01900, CSTAT_01905, CSTAT_01910.
  Malonyl-CoA + Acetyl-CoA => Long-chain acyl-CoA. Acetyl-CoA + n Malonyl-CoA + n NADPH + n NADH + 2n H+ <=> Long-chain acyl-CoA + n CoA + n CO2 + n NADP+ + n NAD+ + n H2O (R12328, EC 2.3.1.-). Catalysed by fatty acid synthase, bacteria type: CSTAT_10650, CSTAT_01880.

## Other genes on the map
  CSTAT_04385: acyl carrier protein [K02078]

This pathway is Fatty acid biosynthesis - Corynebacterium stationis.
KEGG pathway csta00061
Class: Metabolism > Lipid metabolism

## Modules complete in this genome
  beta-Oxidation, acyl-CoA synthesis (M00086)
  Fatty acid biosynthesis, elongation (M00083)
